Pathway: ABC transporters - Sulfurimonas sediminis
KEGG pathway ssei02010
Organism: Sulfurimonas sediminis (Prokaryotes > Bacteria > Campylobacterota > Sulfurimonas)
The steps and any description are KEGG's general ones. This genome's genes are matched to them by orthology.
Class: Environmental Information Processing > Membrane transport

The ATP-binding cassette (ABC) transporters form one of the largest known protein families, and are widespread in bacteria, archaea, and eukaryotes. They couple ATP hydrolysis to active transport of a wide variety of substrates such as ions, sugars, lipids, sterols, peptides, proteins, and drugs. The structure of a prokaryotic ABC transporter usually consists of three components; typically two integral membrane proteins each having six transmembrane segments, two peripheral proteins that bind and hydrolyze ATP, and a periplasmic (or lipoprotein) substrate-binding protein. Many of the genes for the three components form operons as in fact observed in many bacterial and archaeal genomes. On the other hand, in a typical eukaryotic ABC transporter, the membrane spanning protein and the ATP-binding protein are fused, forming a multi-domain protein with the membrane-spanning domain (MSD) and the nucleotide-binding domain (NBD).

[Interactions and regulation (reference wiring, genes placed by orthology)]
* Key: -> activation, -| inhibition, => induced expression, =| repressed expression, --- binding, -+- dissociation, ..> indirect effect, -/- lost interaction, ... state change.
* Orthophosphate is linked to the complex of pstB + pstA + pstC + pstS (relation type not given)
* Capsular polysaccharide is linked to the complex of FJR45_01405 [kpsM] + FJR45_01420 [kpsT] + FJR45_01425 [kpsE] (relation type not given)
* Molybdate is linked to the complex of FJR45_10990 [modC] + modB + modA (relation type not given)
* Lipoprotein is linked to the complex of FJR45_02350 [lolD] + FJR45_06520 [lolC_E_F] (relation type not given)
* Lipopolysaccharide is linked to the complex of lptB + FJR45_09400 [lptG] + FJR45_05660 [lptF] (relation type not given)
* Phospholipid is linked to the complex of FJR45_03495 [mlaF] + FJR45_03490 [mlaE] + FJR45_03500 [mlaD] (relation type not given)
* Zinc cation is linked to the complex of FJR45_12105 [znuC] + FJR45_12100 [znuB] + FJR45_12110 [znuA] (relation type not given)
* Cobalt ion is linked to the complex of FJR45_05150 [cbiQ] + cbiM + FJR45_05145 [cbiO] + FJR45_05155 [cbiN] (relation type not given)
* Nickel is linked to the complex of FJR45_05150 [cbiQ] + cbiM + FJR45_05145 [cbiO] (relation type not given)

[Genes]
* modA (FJR45_10975): molybdate ABC transporter substrate-binding protein [K02020]
* modB (FJR45_10985): molybdate ABC transporter permease subunit [K02018]
* FJR45_10990: ATP-binding cassette domain-containing protein [K02017; EC 7.3.2.5]
* FJR45_03500: MCE family protein [K02067]
* FJR45_03490: ABC transporter permease [K02066]
* FJR45_03495: ATP-binding cassette domain-containing protein [K02065]
* pstS (FJR45_10550): phosphate ABC transporter substrate-binding protein PstS [K02040]
* pstC (FJR45_10555): phosphate ABC transporter permease subunit PstC [K02037]
* pstA (FJR45_10560): phosphate ABC transporter permease PstA [K02038]
* pstB (FJR45_10565): phosphate ABC transporter ATP-binding protein [K02036; EC 7.3.2.1]
* FJR45_12110: zinc ABC transporter substrate-binding protein [K09815]
* FJR45_12100: metal ABC transporter permease [K09816]
* FJR45_12105: metal ABC transporter ATP-binding protein [K09817; EC 7.2.2.20]
* FJR45_05155: hypothetical protein [K02009]
* cbiM (FJR45_05160): cobalt transporter CbiM [K02007]
* FJR45_05150: hypothetical protein [K02008]
* FJR45_05145: ABC transporter ATP-binding protein [K02006]
* FJR45_01425: hypothetical protein [K10107]
* FJR45_01405: hypothetical protein [K09688]
* FJR45_01420: ABC transporter ATP-binding protein [K09689; EC 7.6.2.12]
* FJR45_06520: ABC transporter permease [K09808]
* FJR45_02350: ATP-binding cassette domain-containing protein [K09810; EC 7.6.2.-]
* FJR45_05660: YjgP/YjgQ family permease [K07091]
* FJR45_09400: YjgP/YjgQ family permease [K11720]
* lptB (FJR45_06910): LPS export ABC transporter ATP-binding protein [K06861; EC 7.5.2.5]
* FJR45_08460: cell division protein FtsX [K09811]
* FJR45_08465: ABC transporter ATP-binding protein [K09812]
* FJR45_08490: ATP-binding cassette domain-containing protein [K11085; EC 7.5.2.6]
